One subsystem of Planktothrix_mougeotii_NIVA-CYA_405_net_KBase_model (jackmeersman/ComputationalBiologyResearch), a genome-scale metabolic model of Planktothrix mougeotii: 4 reactions and 5 genes.
The model file names no subsystems; reactions are grouped by the subsystem or pathway that their identifiers have in BiGG, VMH, KEGG or MetaCyc, so a group may be only a fragment of its pathway.

1. acetaldehyde:NAD+ oxidoreductase (CoA-acetylating), EC 1.2.1.10
   NAD + CoA + Acetaldehyde ⇌ NADH + Acetyl-CoA + H+  (cytosol_0)
   Genes: kb|g.215939.CDS.2402

2. L phenylalanine carboxy lyase phenylethylamine forming, EC 4.1.1.28, 4.1.1.53
   L-Phenylalanine + H+ → CO2 + Phenethylamine  (cytosol_0)
   Genes: kb|g.215939.CDS.2002

3. L-Phenylalanine:2-oxoglutarate aminotransferase, EC 2.6.1.1, 2.6.1.5, 2.6.1.57
   2-Oxoglutarate + L-Phenylalanine ⇌ L-Glutamate + Phenylpyruvate  (cytosol_0)
   Genes: ((kb|g.215939.CDS.5054)) or ((kb|g.215939.CDS.4000))

4. Phenylpyruvate:oxygen oxidoreductase (hydroxylating,decarboxylating), EC 1.13.11.27
   O2 + Phenylpyruvate → CO2 + 2-Hydroxyphenylacetate  (cytosol_0)
   Genes: ((kb|g.215939.CDS.1135)) or ((kb|g.215939.CDS.1135))

Genes: kb|g.215939.CDS.2402, kb|g.215939.CDS.1135, kb|g.215939.CDS.2002, kb|g.215939.CDS.5054, kb|g.215939.CDS.4000

Subsystem: Phenylalanine metabolism